Pathway: Quorum sensing - Candidatus Desulfobacillus denitrificans
KEGG pathway ddz02024
Organism: Candidatus Desulfobacillus denitrificans (Prokaryotes > Bacteria > Betaproteobacteria > Desulfobacillus)
Derived from the reference map by orthology, which does not show that the pathway is active here.
Class: Cellular Processes > Cellular community - prokaryotes

Quorum sensing (QS) is a regulatory system that allows bacteria to share information about cell density and adjust gene expression accordingly. All QS bacteria produce and release chemical signal molecules called autoinducers (AIs) that increase in concentration as a function of cell density. The most commonly studied AIs belong to one of the following three categories: acylated homoserine lactones, also referred to as AI-1, used by Gram-negative bacteria; peptide signals, used by Gram-positive bacteria; and AI-2, used by both Gram-negative and Gram-positive bacteria. QS can be divided into at least 4 steps: production of AIs by the bacterial cell; release of AIs, either actively or passively, into the surrounding environment; recognition of AIs by specific receptors; and leading to changes in gene regulation once they exceed a threshold concentration. The processes controlled by QS include virulence, competence, conjugation, antibiotic production, motility, sporulation, and biofilm formation.

## Interactions and regulation (reference wiring, genes placed by orthology)
- DSYM_04320 [glrK] activates DSYM_04340 [glrR] by phosphorylation.

## Genes
- DSYM_10890: RNA chaperone Hfq [K03666]
- DSYM_06740: anthranilate synthase component I [K01657; EC 4.1.3.27]
- DSYM_06760: anthranilate/aminodeoxychorismate synthase component II [K01658; EC 4.1.3.27]
- DSYM_08030: 3-deoxy-7-phosphoheptulonate synthase [K01626; EC 2.5.1.54]
- DSYM_14990: 3-deoxy-7-phosphoheptulonate synthase [K01626; EC 2.5.1.54]
- DSYM_04320: signal transduction histidine kinase [K07711; EC 2.7.13.3]
- DSYM_04340: two-component system response regulator GlrR [K07715]
- DSYM_21600: flagellar transcriptional regulator FlhD [K02403]
- DSYM_21590: flagellar transcriptional regulator FlhC [K02402]
- DSYM_12120: ABC transporter permease [K01999]
- DSYM_13620: twin-arginine translocation pathway signal protein [K01999]
- DSYM_16500: branched-chain amino acid ABC transporter substrate-binding protein [K01999]
- DSYM_19310: ABC transporter permease [K01999]
- DSYM_23770: branched-chain amino acid ABC transporter substrate-binding protein [K01999]
- DSYM_23880: ABC transporter permease [K01999]
- DSYM_26860: ABC transporter permease [K01999]
- DSYM_30990: ABC transporter substrate-binding protein [K01999]
- DSYM_01180: branched-chain amino acid ABC transporter substrate-binding protein [K01999]
- DSYM_01840: ABC transporter substrate-binding protein [K01999]
- DSYM_02060: branched-chain amino acid ABC transporter substrate-binding protein [K01999]
- DSYM_12130: branched-chain amino acid ABC transporter permease [K01997]
- DSYM_13630: branched-chain amino acid ABC transporter permease [K01997]
- DSYM_19300: branched-chain amino acid ABC transporter permease [K01997]
- DSYM_23850: branched-chain amino acid ABC transporter permease [K01997]
- DSYM_26880: branched-chain amino acid ABC transporter permease [K01997]
- DSYM_30980: branched-chain amino acid ABC transporter permease [K01997]
- DSYM_01190: branched-chain amino acid ABC transporter permease [K01997]
- DSYM_01890: branched-chain amino acid ABC transporter permease [K01997]
- DSYM_12140: branched-chain amino acid ABC transporter permease [K01998]
- DSYM_13640: branched-chain amino acid ABC transporter permease [K01998]
- DSYM_19290: branched-chain amino acid ABC transporter permease, partial [K01998]
- DSYM_23840: branched-chain amino acid ABC transporter permease [K01998]
- DSYM_26870: branched-chain amino acid ABC transporter permease, partial [K01998]
- DSYM_30970: branched-chain amino acid ABC transporter ATP-binding protein/permease [K01995, K01998]
- DSYM_01200: ABC transporter ATP-binding protein [K01998]
- DSYM_01880: branched-chain amino acid ABC transporter permease [K01998]
- DSYM_12100: ABC transporter ATP-binding protein [K01995]
- DSYM_13650: ABC transporter ATP-binding protein [K01995]
- DSYM_19280: ABC transporter ATP-binding protein [K01995]
- DSYM_23870: ABC transporter ATP-binding protein [K01995]
- DSYM_26890: ABC transporter ATP-binding protein [K01995]
- DSYM_01210: ABC transporter ATP-binding protein [K01995]
- DSYM_01870: ABC transporter ATP-binding protein [K01995]
- DSYM_12110: ABC transporter ATP-binding protein [K01996]
- DSYM_13660: ABC transporter ATP-binding protein [K01996]
- DSYM_19270: ABC transporter ATP-binding protein [K01996]
- DSYM_23860: ABC transporter ATP-binding protein [K01996]
- DSYM_26850: ABC transporter ATP-binding protein [K01996]
- DSYM_30960: ABC transporter ATP-binding protein [K01996]
- DSYM_01220: ABC transporter ATP-binding protein [K01996]
- DSYM_01860: ABC transporter ATP-binding protein [K01996]
- DSYM_10440: long-chain-fatty-acid--CoA ligase [K01897; EC 6.2.1.3]
- DSYM_13450: long-chain-fatty-acid--CoA ligase [K01897; EC 6.2.1.3]
- DSYM_26900: long-chain fatty acid--CoA ligase [K01897; EC 6.2.1.3]
- DSYM_01850: long-chain fatty acid--CoA ligase [K01897; EC 6.2.1.3]
- DSYM_08040: conserved hypothetical protein [K10914]
- DSYM_14470: cyclic nucleotide-binding protein [K10914]
- DSYM_21900: cAMP-binding protein [K10914]
- DSYM_26910: Crp/Fnr family transcriptional regulator [K10914]
- DSYM_04590: riboflavin biosynthesis protein RibD, partial [K11752; EC 3.5.4.26, 1.1.1.193]
- DSYM_27190: RND family efflux transporter, MFP subunit [K18306]
- DSYM_09800: RND transporter [K18139]
- DSYM_17380: peptide ABC transporter substrate-binding protein [K02035]
- DSYM_17370: ABC transporter permease [K02033]
- DSYM_17360: peptide ABC transporter permease [K02034]
- DSYM_17350: ABC transporter ATP-binding protein [K02031, K02032]
- DSYM_31020: membrane protein insertase YidC [K03217]
- DSYM_26710: preprotein translocase subunit SecE [K03073]
- DSYM_20550: preprotein translocase subunit SecG [K03075]
- DSYM_26380: preprotein translocase subunit SecY [K03076]
- DSYM_08910: preprotein translocase subunit YajC [K03210]
- DSYM_06670: preprotein translocase subunit SecA [K03070; EC 7.4.2.8]
- DSYM_03010: signal recognition particle-docking protein FtsY [K03110]
- DSYM_04690: protein-export chaperone SecB [K03071]
- DSYM_05110: signal recognition particle protein [K03106; EC 3.6.5.4]

## Compounds on the reference map, across all species
Oxygen; Orthophosphate; Sulfate; Succinate semialdehyde; 4-Aminobutanoate; L-Noradrenaline; L-Adrenaline; L-Fucose; N-Butyryl-L-homoserine lactone; N-(3-Oxooctanoyl)homoserine lactone; N-Heptanoylhomoserine lactone; N-(3-Hydroxy-7-cis-tetradecenoyl)homoserine lactone; 2-Heptyl-3-hydroxy-quinolone; AI-2; 3',5'-Cyclic diGMP; CAI-1; N-Acyl-L-homoserine lactone; cis-11-Methyl-2-dodecenoic acid; 2-Heptyl-4(1H)-quinolone; N-(4-Coumaroyl)-L-homoserine lactone; (4S)-4-Hydroxy-5-phosphooxypentane-2,3-dione; N-(3-Hydroxybutanoyl)-L-homoserine lactone; N-Hexanoyl-L-homoserine lactone; N-(3-Oxohexanoyl)-L-homoserine lactone; N-Octanoyl-L-homoserine lactone; N-3-Hydroxyoctanoyl-L-homoserine lactone; N-3-Oxo-dodecanoyl-L-homoserine lactone; cis-2-Dodecenoic acid; AIP-1; CSP; CSP; Blp; SHP2; SHP3; cCF10; iCF10; cAD1; iAD1; ComX pheromone; PhrA pentapeptide; PhrC pentapeptide; PhrE pentapeptide; PhrF pentapeptide; PhrG pentapeptide; PhrH pentapeptide; PhrK pentapeptide; NprX peptide; PapR peptide; AIP-2; AIP-3; AIP-4; AgrD peptide; AgrD1 peptide; GBAP; R-THMF

## Related pathways
- Flagellar assembly
